A KEGG organism pathway
Organism: Candidatus Ornithobacterium hominis (Prokaryotes > Bacteria > Bacteroidota > Ornithobacterium)
Projected from a reference pathway through KEGG orthologs, so not all of it need apply to this organism.
Only part of this genome's gene assignments is listed here.

## Genes
- MSHRCOH1_00195: exodeoxyribonuclease III [K01142; EC 3.1.11.2]
- MSHRCOH1_00505: DNA-3-methyladenine glycosylase 1 [K01246; EC 3.2.2.20]
- ligA (MSHRCOH1_03170): NAD-dependent DNA ligase LigA [K01972; EC 6.5.1.2]
- polA (MSHRCOH1_09610): DNA polymerase I [K02335; EC 2.7.7.7]
- mutY (MSHRCOH1_01540): A\/G-specific adenine glycosylase [K03575; EC 3.2.2.31]
- ung (MSHRCOH1_02095): uracil-DNA glycosylase [K03648; EC 3.2.2.27]
- recJ (MSHRCOH1_00615): single-stranded-DNA-specific exonuclease RecJ [K07462; EC 3.1.-.-]
- MSHRCOH1_01110: Endonuclease III [K10773; EC 3.2.2.-, 4.2.99.18]

Name of this pathway: Base excision repair - Candidatus Ornithobacterium hominis
KEGG pathway ohm03410
Class: Genetic Information Processing > Replication and repair

Base excision repair (BER) is the predominant DNA damage repair pathway for the processing of small base lesions, derived from oxidation and alkylation damages. BER is normally defined as DNA repair initiated by lesion-specific DNA glycosylases and completed by either of the two sub-pathways: short-patch BER where only one nucleotide is replaced and long-patch BER where 2-13 nucleotides are replaced. Each sub-pathway of BER relies on the formation of protein complexes that assemble at the site of the DNA lesion and facilitate repair in a coordinated fashion. This process of complex formation appears to provide an increase in specificity and efficiency to the BER pathway, thereby facilitating the maintenance of genome integrity by preventing the accumulation of highly toxic repair intermediates.
